AGORA2 Dorea longicatena ERR2221186: Glycerophospholipid metabolism (part 2 of 2)
Organism: Dorea longicatena ERR2221186
162 reactions and 23 genes.

- proton + Phosphatidylserine (14-methyl-hexadecanoyl, anteiso-C17) => Carbon dioxide + Phosphatidylethanolamine (14-methyl-hexadecanoyl, anteiso-C17) in the cytosol. anteisoheptadecanoyl-phosphatidylserine decarboxylase (EC 4.1.1.65), no gene assigned.
- Glycerol 3-phosphate + proton + fa1coa,Iso-C14:0 CoA Isotetradecanoyl-CoA => 1-isotetradecanoyl-sn-glycerol 3-phosphate (12-methyl-tridecanoyl, iso-C14) + Coenzyme A in the cytosol. isotetradecanoyl-glycerol-3-phosphate O-acyltransferase (EC 2.3.1.15), encoded by ERR2221186.contigs.RAST.CDS.129 and ERR2221186.contigs.RAST.CDS.2143.
- 1-isotetradecanoyl-sn-glycerol 3-phosphate (12-methyl-tridecanoyl, iso-C14) + fa1coa,Iso-C14:0 CoA Isotetradecanoyl-CoA => Coenzyme A + proton + 1,2-diisotetradecanoyl-sn-glycerol 3-phosphate (12-methyl-tridecanoyl, iso-C14) in the cytosol. isotetradecanoyl-1-acylglycerol-3-phosphate O-acyltransferase (EC 2.3.1.51), encoded by ERR2221186.contigs.RAST.CDS.1959 or ERR2221186.contigs.RAST.CDS.2563.
- CTP + proton + 1,2-diisotetradecanoyl-sn-glycerol 3-phosphate (12-methyl-tridecanoyl, iso-C14) => CDP-1,2-diisotetradecanoylglycerol (12-methyl-tridecanoyl, iso-C14) + Diphosphate in the cytosol. isotetradecanoyl-phosphatidate cytidylyltransferase (EC 2.7.7.41), encoded by ERR2221186.contigs.RAST.CDS.2028.
- CDP-1,2-diisotetradecanoylglycerol (12-methyl-tridecanoyl, iso-C14) + Glycerol 3-phosphate => CMP + proton + Phosphatidylglycerophosphate (12-methyltridecanoyl, iso-C14) in the cytosol. isotetradecanoyl-CDPdiacylglycerolsn-glycerol-3-phosphate 3-phosphatidyltransferase (EC 2.7.8.5), encoded by ERR2221186.contigs.RAST.CDS.2168 or ERR2221186.contigs.RAST.CDS.2599.
- Water + Phosphatidylglycerophosphate (12-methyltridecanoyl, iso-C14) => Phosphatidylglycerol (12-methyltridecanoyl, iso-C14) + hydrogenphosphate in the cytosol. isotetradecanoyl-Phosphatidylglycerophosphate phosphohydrolase (EC 3.1.3.27), encoded by ERR2221186.contigs.RAST.CDS.1324.
- Glycerol 3-phosphate + proton + fa3coa,Iso-C15:0 CoA Isopentadecanoyl-CoA => 1-isopentadecanoyl-sn-glycerol 3-phosphate (13-methyl-tetradecanoyl, iso-C15) + Coenzyme A in the cytosol. isopentadecanoyl-glycerol-3-phosphate O-acyltransferase (EC 2.3.1.15), encoded by ERR2221186.contigs.RAST.CDS.2143 and ERR2221186.contigs.RAST.CDS.129.
- 1-isopentadecanoyl-sn-glycerol 3-phosphate (13-methyl-tetradecanoyl, iso-C15) + fa3coa,Iso-C15:0 CoA Isopentadecanoyl-CoA => Coenzyme A + proton + 1,2-diisopentadecanoyl-sn-glycerol 3-phosphate (13-methyl-tetradecanoyl, iso-C15) in the cytosol. isopentadecanoyl-1-acylglycerol-3-phosphate O-acyltransferase (EC 2.3.1.51), encoded by ERR2221186.contigs.RAST.CDS.1959 or ERR2221186.contigs.RAST.CDS.2563.
- CTP + proton + 1,2-diisopentadecanoyl-sn-glycerol 3-phosphate (13-methyl-tetradecanoyl, iso-C15) => CDP-1,2-diisopentadecanoylglycerol (13-methyl-tetradecanoyl, iso-C15) + Diphosphate in the cytosol. isopentadecanoyl-phosphatidate cytidylyltransferase (EC 2.7.7.41), encoded by ERR2221186.contigs.RAST.CDS.2028.
- CDP-1,2-diisopentadecanoylglycerol (13-methyl-tetradecanoyl, iso-C15) + Glycerol 3-phosphate => CMP + proton + Phosphatidylglycerophosphate (13-methyltetradecanoyl, iso-C15) in the cytosol. isopentadecanoyl-CDPdiacylglycerolsn-glycerol-3-phosphate 3-phosphatidyltransferase (EC 2.7.8.5), encoded by ERR2221186.contigs.RAST.CDS.2168 or ERR2221186.contigs.RAST.CDS.2599.
- Water + Phosphatidylglycerophosphate (13-methyltetradecanoyl, iso-C15) => Phosphatidylglycerol (13-methyltetradecanoyl, iso-C15) + hydrogenphosphate in the cytosol. isopentadecanoyl-Phosphatidylglycerophosphate phosphohydrolase (EC 3.1.3.27), encoded by ERR2221186.contigs.RAST.CDS.1324.
- Glycerol 3-phosphate + proton + fa6coa,Iso-C16:0 CoA Isohexadecanoyl-CoA => 1-isohexadecanoyl-sn-glycerol 3-phosphate (14-methyl-pentadecanoyl, iso-C16) + Coenzyme A in the cytosol. isohexadecanoyl-glycerol-3-phosphate O-acyltransferase (EC 2.3.1.15), encoded by ERR2221186.contigs.RAST.CDS.2143 and ERR2221186.contigs.RAST.CDS.129.
- 1-isohexadecanoyl-sn-glycerol 3-phosphate (14-methyl-pentadecanoyl, iso-C16) + fa6coa,Iso-C16:0 CoA Isohexadecanoyl-CoA => Coenzyme A + proton + 1,2-diisohexadecanoyl-sn-glycerol 3-phosphate (14-methyl-pentadecanoyl, iso-C16) in the cytosol. isohexadecanoyl-1-acylglycerol-3-phosphate O-acyltransferase (EC 2.3.1.51), encoded by ERR2221186.contigs.RAST.CDS.2563 or ERR2221186.contigs.RAST.CDS.1959.
- CTP + proton + 1,2-diisohexadecanoyl-sn-glycerol 3-phosphate (14-methyl-pentadecanoyl, iso-C16) => CDP-1,2-diisohexadecanoylglycerol (14-methyl-pentadecanoyl, iso-C16) + Diphosphate in the cytosol. isohexadecanoyl-phosphatidate cytidylyltransferase (EC 2.7.7.41), encoded by ERR2221186.contigs.RAST.CDS.2028.
- CDP-1,2-diisohexadecanoylglycerol (14-methyl-pentadecanoyl, iso-C16) + Glycerol 3-phosphate => CMP + proton + Phosphatidylglycerophosphate (14-methylpentadecanoyl, iso-C16) in the cytosol. isohexadecanoyl-CDPdiacylglycerolsn-glycerol-3-phosphate 3-phosphatidyltransferase (EC 2.7.8.5), encoded by ERR2221186.contigs.RAST.CDS.2599 or ERR2221186.contigs.RAST.CDS.2168.
- Water + Phosphatidylglycerophosphate (14-methylpentadecanoyl, iso-C16) => Phosphatidylglycerol (14-methylpentadecanoyl, iso-C16) + hydrogenphosphate in the cytosol. isohexadecanoyl-Phosphatidylglycerophosphate phosphohydrolase (EC 3.1.3.27), encoded by ERR2221186.contigs.RAST.CDS.1324.
- Glycerol 3-phosphate + fa11coa, Iso-C17:0 CoA Isoheptadecanoyl-CoA => 1-isoheptadecanoyl-sn-glycerol 3-phosphate (15-methyl-hexadecanoyl, iso-C17) + Coenzyme A in the cytosol. isoheptadecanoyl-glycerol-3-phosphate O-acyltransferase (EC 2.3.1.15), encoded by ERR2221186.contigs.RAST.CDS.2143 and ERR2221186.contigs.RAST.CDS.129.
- 1-isoheptadecanoyl-sn-glycerol 3-phosphate (15-methyl-hexadecanoyl, iso-C17) + fa11coa, Iso-C17:0 CoA Isoheptadecanoyl-CoA => Coenzyme A + 1,2-diisoheptadecanoyl-sn-glycerol 3-phosphate (15-methyl-hexadecanoyl, iso-C17) in the cytosol. isoheptadecanoyl-1-acylglycerol-3-phosphate O-acyltransferase (EC 2.3.1.51), encoded by ERR2221186.contigs.RAST.CDS.2563 or ERR2221186.contigs.RAST.CDS.1959.
- CTP + proton + 1,2-diisoheptadecanoyl-sn-glycerol 3-phosphate (15-methyl-hexadecanoyl, iso-C17) => CDP-1,2-diisoheptadecanoylglycerol (15-methyl-hexadecanoyl, iso-C17) + Diphosphate in the cytosol. isoheptadecanoyl-phosphatidate cytidylyltransferase (EC 2.7.7.41), encoded by ERR2221186.contigs.RAST.CDS.2028.
- CDP-1,2-diisoheptadecanoylglycerol (15-methyl-hexadecanoyl, iso-C17) + Glycerol 3-phosphate => CMP + proton + Phosphatidylglycerophosphate (15-methyl-hexadecanoyl, iso-C17) in the cytosol. isoheptadecanoyl-CDPdiacylglycerolsn-glycerol-3-phosphate 3-phosphatidyltransferase (EC 2.7.8.5), encoded by ERR2221186.contigs.RAST.CDS.2599 or ERR2221186.contigs.RAST.CDS.2168.
- Water + Phosphatidylglycerophosphate (15-methyl-hexadecanoyl, iso-C17) => Phosphatidylglycerol (15-methyl-hexadecanoyl, iso-C17) + hydrogenphosphate in the cytosol. isoheptadecanoyl-Phosphatidylglycerophosphate phosphohydrolase (EC 3.1.3.27), encoded by ERR2221186.contigs.RAST.CDS.1324.
- CDP-1,2-diisoheptadecanoylglycerol (15-methyl-hexadecanoyl, iso-C17) + L-serine => CMP + proton + Phosphatidylserine (15-methyl-hexadecanoyl, iso-C17) in the cytosol. isoheptadecanoyl-CDPdiacylglycerol-serine O-phosphatidyltransferase (EC 2.7.8.8), no gene assigned.
- proton + Phosphatidylserine (15-methyl-hexadecanoyl, iso-C17) => Carbon dioxide + Phosphatidylethanolamine (15-methyl-hexadecanoyl, iso-C17) in the cytosol. isoheptadecanoyl-phosphatidylserine decarboxylase (EC 4.1.1.65), no gene assigned.
- CTP + Glycerol 3-phosphate + proton => CDPglycerol + Diphosphate in the cytosol. glycerol-3-phosphate cytidylyltransferase (EC 2.7.7.39), encoded by ERR2221186.contigs.RAST.CDS.668.
- Glycerol 3-phosphate + Nicotinamide adenine dinucleotide <=> Dihydroxyacetone phosphate + proton + Nicotinamide adenine dinucleotide - reduced in the cytosol. Glycerol-3-Phosphate Dehydrogenase (NAD) (EC 1.1.1.94), encoded by ERR2221186.contigs.RAST.CDS.2144.
- Glycerol 3-phosphate + Nicotinamide adenine dinucleotide phosphate => Dihydroxyacetone phosphate + proton + Nicotinamide adenine dinucleotide phosphate - reduced in the cytosol. glycerol-3-phosphate dehydrogenase (NADP) (EC 1.1.1.94), encoded by ERR2221186.contigs.RAST.CDS.2144.
- 1,2-Dianteisopentadecanoyl-sn-glycerol + UDPglucose <=> proton + Monoglucosyl-1,2 dianteisopentadecanoylglycerol + UDP in the cytosol. anteisopentadecanoyl-UDP-glucosyltransferase (monoglucosyl), encoded by ERR2221186.contigs.RAST.CDS.717.
- Monoglucosyl-1,2 dianteisopentadecanoylglycerol + UDPglucose <=> Diglucosyl-1,2 dianteisopentadecanoylglycerol + proton + UDP in the cytosol. anteisopentadecanoyl-UDP-glucosyltransferase (diglucosyl), encoded by ERR2221186.contigs.RAST.CDS.717.
- 1,2-Diacyl-sn-glycerol (didodecanoyl, n-C12:0) + ATP => ADP + proton + 1,2-didodecanoyl-sn-glycerol 3-phosphate in the cytosol. diacylglycerol kinase (n-C12:0) (EC 2.7.1.107), encoded by ERR2221186.contigs.RAST.CDS.1367.
- 1,2-Diacyl-sn-glycerol (ditetradecanoyl, n-C14:0) + ATP => ADP + proton + 1,2-ditetradecanoyl-sn-glycerol 3-phosphate in the cytosol. diacylglycerol kinase (n-C14:0) (EC 2.7.1.107), encoded by ERR2221186.contigs.RAST.CDS.1367.
- 1,2-Diacyl-sn-glycerol (ditetradec-7-enoyl, n-C14:1) + ATP => ADP + proton + 1,2-ditetradec-7-enoyl-sn-glycerol 3-phosphate in the cytosol. diacylglycerol kinase (n-C14:1) (EC 2.7.1.107), encoded by ERR2221186.contigs.RAST.CDS.1367.
- 1,2-Diacyl-sn-glycerol (dihexadecanoyl, n-C16:0) + ATP => ADP + proton + 1,2-dihexadecanoyl-sn-glycerol 3-phosphate in the cytosol. diacylglycerol kinase (n-C16:0) (EC 2.7.1.107), encoded by ERR2221186.contigs.RAST.CDS.1367.
- 1,2-Diacyl-sn-glycerol (dihexadec-9-enoyl, n-C16:1) + ATP => ADP + proton + 1,2-dihexadec-9-enoyl-sn-glycerol 3-phosphate in the cytosol. diacylglycerol kinase (n-C16:1) (EC 2.7.1.107), encoded by ERR2221186.contigs.RAST.CDS.1367.
- 1,2-Diacyl-sn-glycerol (dioctadecanoyl, n-C18:0) + ATP => ADP + proton + 1,2-dioctadecanoyl-sn-glycerol 3-phosphate in the cytosol. diacylglycerol kinase (n-C18:0) (EC 2.7.1.107), encoded by ERR2221186.contigs.RAST.CDS.1367.
- 1,2-Diacyl-sn-glycerol (dioctadec-11-enoyl, n-C18:1) + ATP => ADP + proton + 1,2-dioctadec-11-enoyl-sn-glycerol 3-phosphate in the cytosol. diacylglycerol kinase (n-C18:1) (EC 2.7.1.107), encoded by ERR2221186.contigs.RAST.CDS.1367.
- sn-Glycero-3-phosphocholine + Water => Choline + Glycerol 3-phosphate + proton in the cytosol. Glycerophosphodiester Phosphodiesterase (Glycerophosphocholine) (EC 3.1.4.2, 3.1.4.46), encoded by ERR2221186.contigs.RAST.CDS.1650 or ERR2221186.contigs.RAST.CDS.2718.
- 1,2-Dianteisoheptadecanoyl-sn-glycerol + ATP => ADP + proton + 1,2-dianteisoheptadecanoyl-sn-glycerol 3-phosphate (14-methyl-hexadecanoyl, anteiso-C17) in the cytosol. anteisoheptadecanoyl-Diacylglycerol kinase (EC 2.7.1.107), encoded by ERR2221186.contigs.RAST.CDS.1367.
- 1,2-Dianteisopentadecanoyl-sn-glycerol + ATP => ADP + proton + 1,2-dianteisopentadecanoyl-sn-glycerol 3-phosphate (12-methyl-tetradecanoyl, anteiso-C15) in the cytosol. anteisopentadecanoyl-Diacylglycerol kinase (EC 2.7.1.107), encoded by ERR2221186.contigs.RAST.CDS.1367.
- 1,2-Diisoheptadecanoyl-sn-glycerol + ATP => ADP + proton + 1,2-diisoheptadecanoyl-sn-glycerol 3-phosphate (15-methyl-hexadecanoyl, iso-C17) in the cytosol. isoheptadecanoyl-Diacylglycerol kinase (EC 2.7.1.107), encoded by ERR2221186.contigs.RAST.CDS.1367.
- 1,2-Diisohexadecanoyl-sn-glycerol + ATP => ADP + proton + 1,2-diisohexadecanoyl-sn-glycerol 3-phosphate (14-methyl-pentadecanoyl, iso-C16) in the cytosol. isohexadecanoyl-Diacylglycerol kinase (EC 2.7.1.107), encoded by ERR2221186.contigs.RAST.CDS.1367.
- 1,2-Diisopentadecanoyl-sn-glycerol + ATP => ADP + proton + 1,2-diisopentadecanoyl-sn-glycerol 3-phosphate (13-methyl-tetradecanoyl, iso-C15) in the cytosol. isopentadecanoyl-Diacylglycerol kinase (EC 2.7.1.107), encoded by ERR2221186.contigs.RAST.CDS.1367.
- 1,2-Diisotetradecanoyl-sn-glycerol + ATP => ADP + proton + 1,2-diisotetradecanoyl-sn-glycerol 3-phosphate (12-methyl-tridecanoyl, iso-C14) in the cytosol. isotetradecanoyl-Diacylglycerol kinase (EC 2.7.1.107), encoded by ERR2221186.contigs.RAST.CDS.1367.
- 1-Acyl-sn-glycero-3-phosphoethanolamine (n-C12:0) + Water => laurate + sn-Glycero-3-phosphoethanolamine + proton in the cytosol. Lysophospholipase L1 (2-acylglycerophosphoethanolamine, n-C12:0) (EC 3.1.1.5), encoded by ERR2221186.contigs.RAST.CDS.2510 or ERR2221186.contigs.RAST.CDS.223.
- sn-Glycero-3-phosphoethanolamine + Water => Ethanolamine + Glycerol 3-phosphate + proton in the cytosol. Glycerophosphodiester phosphodiesterase (Glycerophosphoethanolamine) (EC 3.1.4.46), encoded by ERR2221186.contigs.RAST.CDS.2718 or ERR2221186.contigs.RAST.CDS.1650.
- 1-Acyl-sn-glycero-3-phosphoethanolamine (n-C14:0) + Water => sn-Glycero-3-phosphoethanolamine + proton + tetradecanoate (n-C14:0) in the cytosol. Lysophospholipase L1 (2-acylglycerophosphoethanolamine, n-C14:0) (EC 3.1.1.5), encoded by ERR2221186.contigs.RAST.CDS.223 or ERR2221186.contigs.RAST.CDS.2510.
- 1-Acyl-sn-glycero-3-phosphoethanolamine (n-C14:1) + Water => sn-Glycero-3-phosphoethanolamine + proton + tetradecenoate (n-C14:1) in the cytosol. Lysophospholipase L1 (2-acylglycerophosphoethanolamine, n-C14:1) (EC 3.1.1.5), encoded by ERR2221186.contigs.RAST.CDS.223 or ERR2221186.contigs.RAST.CDS.2510.
- 1-Acyl-sn-glycero-3-phosphoethanolamine (n-C16:0) + Water => sn-Glycero-3-phosphoethanolamine + proton + Hexadecanoate (n-C16:0) in the cytosol. Lysophospholipase L1 (2-acylglycerophosphoethanolamine, n-C16:0) (EC 3.1.1.5), encoded by ERR2221186.contigs.RAST.CDS.223 or ERR2221186.contigs.RAST.CDS.2510.
- 1-Acyl-sn-glycero-3-phosphoethanolamine (n-C16:1) + Water => sn-Glycero-3-phosphoethanolamine + proton + Hexadecenoate (n-C16:1) in the cytosol. Lysophospholipase L1 (2-acylglycerophosphoethanolamine, n-C16:1) (EC 3.1.1.5), encoded by ERR2221186.contigs.RAST.CDS.223 or ERR2221186.contigs.RAST.CDS.2510.
- 1-Acyl-sn-glycero-3-phosphoethanolamine (n-C18:0) + Water => sn-Glycero-3-phosphoethanolamine + proton + octadecanoate (n-C18:0) in the cytosol. Lysophospholipase L1 (2-acylglycerophosphoethanolamine, n-C18:0) (EC 3.1.1.5), encoded by ERR2221186.contigs.RAST.CDS.2510 or ERR2221186.contigs.RAST.CDS.223.
- 1-Acyl-sn-glycero-3-phosphoethanolamine (n-C18:1) + Water => sn-Glycero-3-phosphoethanolamine + proton + octadecenoate (n-C18:1) in the cytosol. Lysophospholipase L1 (2-acylglycerophosphoethanolamine, n-C18:1) (EC 3.1.1.5), encoded by ERR2221186.contigs.RAST.CDS.2510 or ERR2221186.contigs.RAST.CDS.223.
- 1-Acyl-sn-glycero-3-phosphoglycerol (n-C12:0) + Water => laurate + Glycerophosphoglycerol + proton in the cytosol. Lysophospholipase L1 (2-acylglycerophosphoglycerol, n-C12:0) (EC 3.1.1.5), encoded by ERR2221186.contigs.RAST.CDS.223 or ERR2221186.contigs.RAST.CDS.2510.
- Glycerophosphoglycerol + Water => Glycerol 3-phosphate + Glycerol + proton in the cytosol. Glycerophosphodiester phosphodiesterase (Glycerophosphoglycerol) (EC 3.1.4.46), encoded by ERR2221186.contigs.RAST.CDS.1650 or ERR2221186.contigs.RAST.CDS.2718.
- 1-Acyl-sn-glycero-3-phosphoglycerol (n-C14:0) + Water => Glycerophosphoglycerol + proton + tetradecanoate (n-C14:0) in the cytosol. Lysophospholipase L1 (2-acylglycerophosphoglycerol, n-C14:0) (EC 3.1.1.5), encoded by ERR2221186.contigs.RAST.CDS.223 or ERR2221186.contigs.RAST.CDS.2510.
- 1-Acyl-sn-glycero-3-phosphoglycerol (n-C14:1) + Water => Glycerophosphoglycerol + proton + tetradecenoate (n-C14:1) in the cytosol. Lysophospholipase L1 (2-acylglycerophosphoglycerol, n-C14:1) (EC 3.1.1.5), encoded by ERR2221186.contigs.RAST.CDS.223 or ERR2221186.contigs.RAST.CDS.2510.
- 1-Acyl-sn-glycero-3-phosphoglycerol (n-C16:0) + Water => Glycerophosphoglycerol + proton + Hexadecanoate (n-C16:0) in the cytosol. Lysophospholipase L1 (2-acylglycerophosphoglycerol, n-C16:0) (EC 3.1.1.5), encoded by ERR2221186.contigs.RAST.CDS.223 or ERR2221186.contigs.RAST.CDS.2510.
- 1-Acyl-sn-glycero-3-phosphoglycerol (n-C16:1) + Water => Glycerophosphoglycerol + proton + Hexadecenoate (n-C16:1) in the cytosol. Lysophospholipase L1 (2-acylglycerophosphoglycerol, n-C16:1) (EC 3.1.1.5), encoded by ERR2221186.contigs.RAST.CDS.223 or ERR2221186.contigs.RAST.CDS.2510.
- 1-Acyl-sn-glycero-3-phosphoglycerol (n-C18:0) + Water => Glycerophosphoglycerol + proton + octadecanoate (n-C18:0) in the cytosol. Lysophospholipase L1 (2-acylglycerophosphoglycerol, n-C18:0) (EC 3.1.1.5), encoded by ERR2221186.contigs.RAST.CDS.223 or ERR2221186.contigs.RAST.CDS.2510.
- 1-Acyl-sn-glycero-3-phosphoglycerol (n-C18:1) + Water => Glycerophosphoglycerol + proton + octadecenoate (n-C18:1) in the cytosol. Lysophospholipase L1 (2-acylglycerophosphoglycerol, n-C18:1) (EC 3.1.1.5), encoded by ERR2221186.contigs.RAST.CDS.223 or ERR2221186.contigs.RAST.CDS.2510.
- 2-dodecanoyl-sn-glycerol 3-phosphate + Water => laurate + Glycerol 3-phosphate + 2 proton in the cytosol. Lysophospholipase L2 (2-acylglycerophosphotidate, n-C12:0) (EC 3.1.1.5), encoded by ERR2221186.contigs.RAST.CDS.2510 or ERR2221186.contigs.RAST.CDS.223.
- 2-tetradecanoyl-sn-glycerol 3-phosphate + Water => Glycerol 3-phosphate + 2 proton + tetradecanoate (n-C14:0) in the cytosol. Lysophospholipase L2 (2-acylglycerophosphotidate, n-C14:0) (EC 3.1.1.5), encoded by ERR2221186.contigs.RAST.CDS.223 or ERR2221186.contigs.RAST.CDS.2510.
- 2-tetradec-7-enoyl-sn-glycerol 3-phosphate + Water => Glycerol 3-phosphate + 2 proton + tetradecenoate (n-C14:1) in the cytosol. Lysophospholipase L2 (2-acylglycerophosphotidate, n-C14:1) (EC 3.1.1.5), encoded by ERR2221186.contigs.RAST.CDS.2510 or ERR2221186.contigs.RAST.CDS.223.
- 2-hexadecanoyl-sn-glycerol 3-phosphate + Water => Glycerol 3-phosphate + 2 proton + Hexadecanoate (n-C16:0) in the cytosol. Lysophospholipase L2 (2-acylglycerophosphotidate, n-C16:0) (EC 3.1.1.5), encoded by ERR2221186.contigs.RAST.CDS.2510 or ERR2221186.contigs.RAST.CDS.223.
- 2-hexadec-9-enoyl-sn-glycerol 3-phosphate + Water => Glycerol 3-phosphate + 2 proton + Hexadecenoate (n-C16:1) in the cytosol. Lysophospholipase L2 (2-acylglycerophosphotidate, n-C16:1) (EC 3.1.1.5), encoded by ERR2221186.contigs.RAST.CDS.223 or ERR2221186.contigs.RAST.CDS.2510.
- 2-octadecanoyl-sn-glycerol 3-phosphate + Water => Glycerol 3-phosphate + 2 proton + octadecanoate (n-C18:0) in the cytosol. Lysophospholipase L2 (2-acylglycerophosphotidate, n-C18:0) (EC 3.1.1.5), encoded by ERR2221186.contigs.RAST.CDS.2510 or ERR2221186.contigs.RAST.CDS.223.
- 2-octadec-11-enoyl-sn-glycerol 3-phosphate + Water => Glycerol 3-phosphate + 2 proton + octadecenoate (n-C18:1) in the cytosol. Lysophospholipase L2 (2-acylglycerophosphotidate, n-C18:1) (EC 3.1.1.5), encoded by ERR2221186.contigs.RAST.CDS.2510 or ERR2221186.contigs.RAST.CDS.223.
- 2-Acyl-sn-glycero-3-phosphoethanolamine (n-C12:0) + Water => laurate + sn-Glycero-3-phosphoethanolamine + proton in the cytosol. Lysophospholipase L2 (2-acylglycerophosphoethanolamine, n-C12:0) (EC 3.1.1.5), encoded by ERR2221186.contigs.RAST.CDS.223 or ERR2221186.contigs.RAST.CDS.2510.
- 2-Acyl-sn-glycero-3-phosphoethanolamine (n-C14:0) + Water => sn-Glycero-3-phosphoethanolamine + proton + tetradecanoate (n-C14:0) in the cytosol. Lysophospholipase L2 (2-acylglycerophosphoethanolamine, n-C14:0) (EC 3.1.1.5), encoded by ERR2221186.contigs.RAST.CDS.2510 or ERR2221186.contigs.RAST.CDS.223.
- 2-Acyl-sn-glycero-3-phosphoethanolamine (n-C14:1) + Water => sn-Glycero-3-phosphoethanolamine + proton + tetradecenoate (n-C14:1) in the cytosol. Lysophospholipase L2 (2-acylglycerophosphoethanolamine, n-C14:1) (EC 3.1.1.5), encoded by ERR2221186.contigs.RAST.CDS.223 or ERR2221186.contigs.RAST.CDS.2510.
- 2-Acyl-sn-glycero-3-phosphoethanolamine (n-C16:0) + Water => sn-Glycero-3-phosphoethanolamine + proton + Hexadecanoate (n-C16:0) in the cytosol. Lysophospholipase L2 (2-acylglycerophosphoethanolamine, n-C16:0) (EC 3.1.1.5), encoded by ERR2221186.contigs.RAST.CDS.2510 or ERR2221186.contigs.RAST.CDS.223.
- 2-Acyl-sn-glycero-3-phosphoethanolamine (n-C16:1) + Water => sn-Glycero-3-phosphoethanolamine + proton + Hexadecenoate (n-C16:1) in the cytosol. Lysophospholipase L2 (2-acylglycerophosphoethanolamine, n-C16:1) (EC 3.1.1.5), encoded by ERR2221186.contigs.RAST.CDS.2510 or ERR2221186.contigs.RAST.CDS.223.
- 2-Acyl-sn-glycero-3-phosphoethanolamine (n-C18:0) + Water => sn-Glycero-3-phosphoethanolamine + proton + octadecanoate (n-C18:0) in the cytosol. Lysophospholipase L2 (2-acylglycerophosphoethanolamine, n-C18:0) (EC 3.1.1.5), encoded by ERR2221186.contigs.RAST.CDS.2510 or ERR2221186.contigs.RAST.CDS.223.
- 2-Acyl-sn-glycero-3-phosphoethanolamine (n-C18:1) + Water => sn-Glycero-3-phosphoethanolamine + proton + octadecenoate (n-C18:1) in the cytosol. Lysophospholipase L2 (2-acylglycerophosphoethanolamine, n-C18:1) (EC 3.1.1.5), encoded by ERR2221186.contigs.RAST.CDS.2510 or ERR2221186.contigs.RAST.CDS.223.
- 2-Acyl-sn-glycero-3-phosphoglycerol (n-C12:0) + Water => laurate + Glycerophosphoglycerol + proton in the cytosol. Lysophospholipase L2 (2-acylglycerophosphoglycerol, n-C12:0) (EC 3.1.1.5), encoded by ERR2221186.contigs.RAST.CDS.2510 or ERR2221186.contigs.RAST.CDS.223.
- 2-Acyl-sn-glycero-3-phosphoglycerol (n-C14:0) + Water => Glycerophosphoglycerol + proton + tetradecanoate (n-C14:0) in the cytosol. Lysophospholipase L2 (2-acylglycerophosphoglycerol, n-C14:0) (EC 3.1.1.5), encoded by ERR2221186.contigs.RAST.CDS.2510 or ERR2221186.contigs.RAST.CDS.223.
- 2-Acyl-sn-glycero-3-phosphoglycerol (n-C14:1) + Water => Glycerophosphoglycerol + proton + tetradecenoate (n-C14:1) in the cytosol. Lysophospholipase L2 (2-acylglycerophosphoglycerol, n-C14:1) (EC 3.1.1.5), encoded by ERR2221186.contigs.RAST.CDS.2510 or ERR2221186.contigs.RAST.CDS.223.
- 2-Acyl-sn-glycero-3-phosphoglycerol (n-C16:0) + Water => Glycerophosphoglycerol + proton + Hexadecanoate (n-C16:0) in the cytosol. Lysophospholipase L2 (2-acylglycerophosphoglycerol, n-C16:0) (EC 3.1.1.5), encoded by ERR2221186.contigs.RAST.CDS.223 or ERR2221186.contigs.RAST.CDS.2510.
- 2-Acyl-sn-glycero-3-phosphoglycerol (n-C16:1) + Water => Glycerophosphoglycerol + proton + Hexadecenoate (n-C16:1) in the cytosol. Lysophospholipase L2 (2-acylglycerophosphoglycerol, n-C16:1) (EC 3.1.1.5), encoded by ERR2221186.contigs.RAST.CDS.2510 or ERR2221186.contigs.RAST.CDS.223.
- 2-Acyl-sn-glycero-3-phosphoglycerol (n-C18:0) + Water => Glycerophosphoglycerol + proton + octadecanoate (n-C18:0) in the cytosol. Lysophospholipase L2 (2-acylglycerophosphoglycerol, n-C18:0) (EC 3.1.1.5), encoded by ERR2221186.contigs.RAST.CDS.2510 or ERR2221186.contigs.RAST.CDS.223.
- 2-Acyl-sn-glycero-3-phosphoglycerol (n-C18:1) + Water => Glycerophosphoglycerol + proton + octadecenoate (n-C18:1) in the cytosol. Lysophospholipase L2 (2-acylglycerophosphoglycerol, n-C18:1) (EC 3.1.1.5), encoded by ERR2221186.contigs.RAST.CDS.2510 or ERR2221186.contigs.RAST.CDS.223.